1795827.3 (emmamglass/ProbioticsAndWomensHealth): Phenylpropanoid biosynthesis
Organism: Eikenella longinqua
4 reactions and 3 genes.
The model file names no subsystems; reactions are grouped by the subsystem or pathway that their identifiers have in BiGG, VMH, KEGG or MetaCyc, so a group may be only a fragment of its pathway.
The model names genes by KEGG entries, such as ecor:SAMEA4412678_0327. These are probably homologs, not this organism's own genes.

- 4-Coumarate + H+ => 4-Vinylphenol + CO2 in the cytosol. phenylacrylic acid decarboxylase (EC 4.1.1.-), encoded by ecor:SAMEA4412678_0327.
- Caffeate + H+ => 3,4-Dihydroxystyrene + CO2 in the cytosol. rxn02415 (EC 4.1.1.-), encoded by ecor:SAMEA4412678_0327.
- beta-D-Glucosyl-2-coumarinate + H2O <=> 2-Coumarinate + beta-D-Glucose in the cytosol. Beta-D-Glucosyl-2-Coumarinate Glucohydrolase (EC 3.2.1.21), encoded by lxy:O159_27230.
- 5-Hydroxyferuloyl-CoA + S-Adenosyl-L-methionine <=> Sinapoyl-CoA + S-Adenosyl-homocysteine + H+ in the cytosol. S-Adenosyl-L-Methionine:Caffeoyl-Coa 3-O-Methyltransferase (EC 2.1.1.104), encoded by npu:Npun_R3683.

Genes: ecor:SAMEA4412678_0327, lxy:O159_27230, npu:Npun_R3683